Clusters of the STRING functional association network
Organism: Fructilactobacillus fructivorans

Oxidoreductase activity, acting on a sulfur group of donors, disulfide as acceptor, and Thioredoxin domain: KRN13380.1, msrA, msrB, KRN12927.1, KRN12673.1
Redox-active center, and Peroxiredoxin activity: KRN12588.1, KRN12715.1, KRN12716.1, KRN12383.1, KRN12395.1
Mixed, incl. Phenylalanine metabolism, and Nitrogen metabolism: KRN13541.1, KRN13676.1, KRN13678.1, KRN12784.1, KRN12785.1, KRN12354.1
Chaperone, and Repressor: dnaJ, dnaK, grpE, hrcA, clpX, clpP, groL, KRN12734.1, KRN12165.1, KRN12166.1, KRN12243.1
Stress response, and Protein folding chaperone: dnaJ, dnaK, grpE, hrcA, groL, KRN12734.1
Mixed, incl. Carbohydrate binding, and Peptidase complex: KRN13564.1, KRN13565.1, KRN13566.1, hslV, xerC, KRN13570.1, rnhB, KRN13572.1, KRN13573.1, KRN13576.1, cca, KRN13578.1
Mixed, incl. RNA adenylyltransferase activity, and Manganese ion binding: KRN13570.1, rnhB, KRN13572.1, KRN13573.1, KRN13576.1, cca
Carbohydrate binding, and Peptidase complex: KRN13564.1, KRN13565.1, KRN13566.1, hslV, xerC
Ribonucleoside monophosphate metabolic process, and Purine metabolism: KRN13292.1, KRN13293.1, KRN13295.1, KRN13296.1, udk, gmk, KRN13542.1, KRN13543.1, lspA, KRN13546.1, pyrR, carA, KRN13549.1, apt, pyrE, pyrF, KRN12994.1, guaA, pyrD, pyrB, pyrC, KRN13120.1, KRN13121.1, KRN12585.1, murI, KRN12587.1, upp, asnS, ade, KRN12357.1, KRN12379.1, KRN12382.1, KRN12423.1, KRN12433.1, tilS, KRN12492.1, purA, KRN12056.1, KRN12125.1, xpt, adk, KRN12210.1, KRN12211.1, ligA, KRN12214.1, gatC, gatA, gatB, KRN12219.1
Ribonucleoside monophosphate metabolic process, and Purine metabolism: KRN13292.1, KRN13293.1, KRN13295.1, KRN13296.1, udk, gmk, KRN13542.1, KRN13543.1, lspA, KRN13546.1, pyrR, carA, KRN13549.1, apt, pyrE, pyrF, KRN12994.1, guaA, pyrD, pyrB, pyrC, KRN13120.1, KRN13121.1, KRN12585.1, murI, KRN12587.1, upp, ade, KRN12357.1, KRN12379.1, KRN12382.1, KRN12423.1, KRN12433.1, tilS, KRN12492.1, purA, KRN12056.1, KRN12125.1, xpt, adk
Purine nucleoside monophosphate metabolic process, and GMP reductase activity: gmk, apt, KRN12994.1, guaA, KRN13120.1, KRN13121.1, ade, KRN12379.1, KRN12382.1, KRN12423.1, KRN12433.1, tilS, KRN12492.1, purA, KRN12056.1, KRN12125.1, xpt, adk
Purine nucleoside monophosphate metabolic process, and GMP reductase activity: gmk, KRN12994.1, guaA, KRN13120.1, KRN13121.1, KRN12423.1, tilS, KRN12492.1, purA, KRN12056.1, KRN12125.1, xpt, adk
Purine nucleoside monophosphate biosynthetic process, and GMP reductase activity: KRN12994.1, guaA, KRN13120.1, tilS, KRN12492.1, purA, xpt
Adenine metabolic process, and Inosine-uridine preferring nucleoside hydrolase: apt, ade, KRN12379.1, KRN12382.1, KRN12433.1
Ribosome, and Translational elongation: rpmI, rplT, rpmF, rplU, efp, rpmB, rpsP, KRN13582.1, KRN13594.1, era, lepA, frr, rpsB, tuf, rpsO, rpsT, rplI, rpsR, rpsF, rpmH, rpsD, smpB, hpf, rplL, rplJ, rplA, rplK, gltX, rpmE2, rpsL, rpsG, fusA, rpsJ, rplD, rplW, rplB, rpsS, rplV, rpsC, rplP, rpmC, KRN12184.1, rplX, rplE, rpsZ, rpsH, rplF, rplR, rpsE, rpmD, rplO, secY, infA, rpsM, rpsK, rplQ, rplM, rpsI
UMP metabolic process, and Nucleobase transport: KRN13292.1, KRN13293.1, KRN13295.1, KRN13296.1, udk, KRN13542.1, KRN13543.1, lspA, KRN13546.1, pyrR, carA, KRN13549.1, pyrE, pyrF, pyrD, pyrB, pyrC, upp
De novo UMP biosynthetic process, and Permease family: KRN13295.1, KRN13296.1, pyrR, carA, KRN13549.1, pyrE, pyrF, pyrD, pyrB, pyrC
De novo UMP biosynthetic process: pyrR, carA, KRN13549.1, pyrB, pyrC
Ribosome: rpmI, rplT, rpmF, rplU, efp, rpmB, rpsP, KRN13582.1, KRN13594.1, frr, rpsB, tuf, rpsT, rplI, rpsR, rpmH, rpsD, hpf, rplL, rplJ, rplA, rplK, gltX, rpmE2, rpsL, rpsG, fusA, rpsJ, rplD, rplW, rplB, rpsS, rplV, rpsC, rplP, rpmC, KRN12184.1, rplX, rplE, rpsZ, rpsH, rplF, rplR, rpsE, rpmD, rplO, secY, infA, rpsM, rpsK, rplQ, rplM
Ribosome: rpmI, rplT, rpmF, rplU, efp, rpmB, rpsP, KRN13582.1, KRN13594.1, frr, rpsB, tuf, rpsT, rplI, rpsR, rpmH, rpsD, hpf, rplL, rplJ, rplK, rpmE2, rpsL, rpsG, fusA, rpsJ, rplD, rplW, rplB, rpsS, rplV, rpsC, rplP, KRN12184.1, rplX, rplE, rpsZ, rpsH, rplF, rplR, rpmD, rplO, rpsM, rpsK, rplQ, rplM
glutaminyl-tRNA synthase (glutamine-hydrolyzing) activity, and Membrane raft: asnS, ligA, KRN12214.1, gatC, gatA, gatB
Mixed, incl. Nicotinate and nicotinamide metabolism, and Haloacid dehalogenase-like hydrolase: KRN13379.1, KRN13381.1, KRN13384.1, KRN13386.1, coaE, nrdR, KRN13389.1, KRN13390.1, KRN13395.1, KRN13396.1, KRN13397.1, nadD, KRN13399.1, KRN13401.1, tmcAL, KRN13619.1, KRN13659.1, nadK, KRN12988.1, cinA, KRN12686.1, nadE, KRN12779.1, KRN12359.1, KRN12457.1, KRN12132.1
Nicotinate and nicotinamide metabolism, and Haloacid dehalogenase-like hydrolase: KRN13395.1, KRN13396.1, KRN13397.1, nadD, KRN13399.1, KRN13401.1, tmcAL, KRN13619.1, KRN13659.1, nadK, KRN12988.1, cinA, KRN12686.1, nadE, KRN12779.1, KRN12359.1, KRN12457.1, KRN12132.1
Pyridine nucleotide biosynthetic process, and NAD+ binding: KRN13619.1, KRN13659.1, nadK, cinA, nadE, KRN12779.1, KRN12457.1
Structural constituent of ribosome: rpmI, rplT, rpmF, rplU, rpmB, rpsP, rpsB, tuf, rpsT, rplI, rpsR, rpmH, rpsD, hpf, rplL, rplK, rpmE2, rpsG, fusA, rpsJ, rplD, rplW, rplB, rpsS, rplV, rpsC, KRN12184.1, rplX, rplE, rpsZ, rpsH, rplF, rplR, rpmD, rplO, rpsM, rpsK, rplQ, rplM
NAD biosynthetic process, and RNA capping: KRN13395.1, KRN13396.1, KRN13397.1, nadD, KRN13399.1
Structural constituent of ribosome: rpmI, rpmF, rpmB, rpsP, tuf, rpsT, rpsD, rplK, rpmE2, rpsG, rplD, rplW, rpsS, rplV, KRN12184.1, rplE, rplF, rplR, rpmD, rplO, rpsM, rplQ, rplM
Primosome complex, and Zinc finger found in FPG and IleRS: KRN13386.1, coaE, nrdR, KRN13389.1, KRN13390.1
Mixed, incl. Nuclease, and Sulfur relay system: KRN13349.1, KRN13579.1, KRN13694.1, rnj, rnj-2, KRN13715.1, recD2, KRN13718.1, KRN13719.1, mnmA, KRN13721.1, KRN13722.1, KRN13723.1, KRN13724.1, mutS2, KRN12590.1, KRN12591.1, KRN12592.1, KRN12593.1, KRN12594.1, alaS, ruvB, ruvA, KRN12605.1, KRN12606.1, rny, thiI, KRN12621.1, rny-2
Mixed, incl. Sulfur relay system, and TPR repeat: KRN13349.1, KRN13579.1, KRN13694.1, KRN13715.1, recD2, KRN13718.1, KRN13719.1, mnmA, KRN13721.1, KRN13722.1, KRN13723.1, KRN13724.1, alaS, thiI, KRN12621.1
Mixed, incl. AAA domain, and Methionine biosynthesis: KRN13715.1, recD2, KRN13719.1, mnmA, KRN13721.1, KRN13723.1, KRN13724.1
TPR repeat, and Transglycosylase SLT domain: KRN13349.1, KRN13579.1, KRN13694.1, KRN13718.1, alaS
Mixed, incl. Endonuclease, and YmdB-like protein: rnj, rnj-2, mutS2, KRN12590.1, KRN12591.1, KRN12592.1, KRN12593.1, KRN12594.1, ruvB, ruvA, KRN12605.1, KRN12606.1, rny, rny-2
Mixed, incl. RNA capping, and Negative regulation of DNA metabolic process: mutS2, KRN12590.1, KRN12591.1, KRN12592.1, KRN12593.1, KRN12594.1
Mixed, incl. Dephosphorylation, and glycyl-tRNA aminoacylation: KRN13417.1, KRN13418.1, KRN13420.1, KRN13598.1, KRN13599.1, glyS, glyQ, recO, KRN13606.1, ybeY, KRN13608.1, KRN13609.1, KRN13610.1, recR, KRN12398.1, KRN12477.1, truA
Mixed, incl. glycyl-tRNA aminoacylation, and Bacterial nucleoid: KRN13598.1, KRN13599.1, glyS, glyQ, recO, KRN13606.1, KRN13608.1, KRN13609.1, KRN13610.1, recR
Bacterial nucleoid, and AAA domain: recO, KRN13606.1, KRN13608.1, KRN13609.1, recR
Phosphoprotein phosphatase activity, and Vitamin B6 metabolism: KRN13420.1, ybeY, KRN12398.1, KRN12477.1, truA
Mixed, incl. Cell division, and Regulation of cell shape: KRN13305.1, murE, KRN13368.1, murC, KRN13403.1, KRN13416.1, KRN13536.1, recU, KRN13538.1, KRN13539.1, KRN13540.1, KRN13617.1, KRN13618.1, KRN13664.1, KRN13665.1, KRN13728.1, KRN13729.1, KRN13730.1, sepF, ftsZ, ftsA, divIB, murG, murD, mraY, KRN13738.1, ftsL, rsmH, mraZ, KRN13751.1, KRN13003.1, KRN13004.1, KRN13058.1, KRN13147.1, KRN13214.1, KRN12573.1, KRN12610.1, KRN12613.1, minC, KRN12615.1, KRN12616.1, KRN12617.1, ezrA, ddl, KRN12632.1, KRN12634.1, murA, murB, KRN12380.1, KRN12442.1, murA-2, murF, KRN12481.1, KRN12489.1, KRN12114.1
Cell division, and Regulation of cell shape: murE, KRN13368.1, murC, KRN13416.1, KRN13617.1, KRN13618.1, KRN13728.1, KRN13729.1, KRN13730.1, sepF, ftsZ, ftsA, divIB, murG, murD, mraY, KRN13738.1, ftsL, rsmH, mraZ, KRN13058.1, KRN13147.1, KRN13214.1, KRN12610.1, KRN12613.1, minC, KRN12615.1, KRN12616.1, KRN12617.1, ddl, KRN12632.1, KRN12634.1, murA, murB, KRN12442.1, murA-2, murF, KRN12481.1, KRN12489.1
